A KEGG organism pathway
Organism: Maritalea myrionectae (Prokaryotes > Bacteria > Alphaproteobacteria > Maritalea)
The steps and any description are KEGG's general ones. This genome's genes are matched to them by orthology.

Reaction sequence 1
Step 1: Uroporphyrinogen III => Precorrin 2. 2 S-Adenosyl-L-methionine + Uroporphyrinogen III <=> 2 S-Adenosyl-L-homocysteine + Precorrin 2 (R03194, EC 2.1.1.107). Catalysed by uroporphyrin-III C-methyltransferase / precorrin-2 dehydrogenase / sirohydrochlorin ferrochelatase: MXMO3_02347, MXMO3_01506; uroporphyrin-III C-methyltransferase: MXMO3_03146.
Step 2: Precorrin 2 => Sirohydrochlorin. Precorrin 2 + NAD+ <=> Sirohydrochlorin + NADH + H+ (R03947, EC 1.3.1.76). Catalysed by uroporphyrin-III C-methyltransferase / precorrin-2 dehydrogenase / sirohydrochlorin ferrochelatase: MXMO3_02347, MXMO3_01506.
Step 3: Sirohydrochlorin => Cobalt-sirohydrochlorin. Sirohydrochlorin + Cobalt ion <=> Cobalt-sirohydrochlorin + 2 H+ (R05807, EC 4.99.1.3). Catalysed by sirohydrochlorin cobaltochelatase: MXMO3_03154.
Step 4: Cobalt-sirohydrochlorin => Cobalt-factor III. Cobalt-sirohydrochlorin + S-Adenosyl-L-methionine <=> Cobalt-factor III + S-Adenosyl-L-homocysteine (R05808, EC 2.1.1.151). Catalysed by precorrin-2/cobalt-factor-2 C20-methyltransferase: MXMO3_03151.
Step 5: Cobalt-factor III => Cobalt-precorrin 4. S-Adenosyl-L-methionine + Cobalt-factor III + Reduced acceptor <=> S-Adenosyl-L-homocysteine + Cobalt-precorrin 4 + Acceptor (R11580, EC 2.1.1.272). Catalysed by cobalt-precorrin 5A hydrolase / cobalt-factor III methyltransferase / precorrin-3B C17-methyltransferase: MXMO3_03150.
Step 6: Cobalt-precorrin 4 => Cobalt-precorrin 5A. Cobalt-precorrin 4 + S-Adenosyl-L-methionine <=> Cobalt-precorrin 5A + S-Adenosyl-L-homocysteine (R05810, EC 2.1.1.271). Catalysed by precorrin-4/cobalt-precorrin-4 C11-methyltransferase: MXMO3_03149.
Step 7: Cobalt-precorrin 5A => Cobalt-precorrin 5B. Cobalt-precorrin 5A + H2O <=> Cobalt-precorrin 5B + Acetaldehyde (R07772, EC 3.7.1.12). Catalysed by cobalt-precorrin 5A hydrolase / cobalt-factor III methyltransferase / precorrin-3B C17-methyltransferase: MXMO3_03150.
Step 8: Cobalt-precorrin 5B => Cobalt-precorrin 6. Cobalt-precorrin 5B + S-Adenosyl-L-methionine <=> Cobalt-precorrin 6 + S-Adenosyl-L-homocysteine (R07773, EC 2.1.1.195). Catalysed by cobalt-precorrin-5B (C1)-methyltransferase: MXMO3_03147.
Step 9: Cobalt-precorrin 6 => Cobalt-dihydro-precorrin 6. Cobalt-precorrin 6 + NADH + H+ <=> Cobalt-dihydro-precorrin 6 + NAD+ (R05812, EC 1.3.1.106). Catalysed by precorrin-6A/cobalt-precorrin-6A reductase: MXMO3_03148.
Step 10: Cobalt-dihydro-precorrin 6 => Cobalt-precorrin 7. Cobalt-dihydro-precorrin 6 + S-Adenosyl-L-methionine <=> Cobalt-precorrin 7 + S-Adenosyl-L-homocysteine + CO2 (R07774, EC 2.1.1.196). Catalysed by precorrin-6B C5,15-methyltransferase / cobalt-precorrin-6B C5,C15-methyltransferase: MXMO3_03152.
Step 11: Cobalt-precorrin 7 => Cobalt-precorrin 8. Cobalt-precorrin 7 + S-Adenosyl-L-methionine <=> Cobalt-precorrin 8 + S-Adenosyl-L-homocysteine (R07775, EC 2.1.1.289). Catalysed by precorrin-6B C5,15-methyltransferase / cobalt-precorrin-6B C5,C15-methyltransferase: MXMO3_03152.
Step 12: Cobalt-precorrin 8 <=> Cobyrinate (R05814, EC 5.4.99.60). Catalysed by precorrin-8X/cobalt-precorrin-8 methylmutase: MXMO3_03153.
Step 13: Cobyrinate => Cob(II)yrinate a,c diamide. Cobyrinate + 2 L-Glutamine + 2 ATP + 2 H2O <=> Cob(II)yrinate a,c diamide + 2 L-Glutamate + 2 ADP + 2 Orthophosphate (R05815, EC 6.3.5.11). Catalysed by cobyrinic acid a,c-diamide synthase: MXMO3_03145.

Reaction sequence 2 (genes listed for only part of it)
Step 1: L-Glutamate => L-Glutamyl-tRNA(Glu). tRNA(Glu) + L-Glutamate + ATP <=> L-Glutamyl-tRNA(Glu) + Diphosphate + AMP (R05578, EC 6.1.1.17). Catalysed by glutamyl-tRNA synthetase: MXMO3_02072, MXMO3_02525.
Step 2: L-Glutamyl-tRNA(Glu) => (S)-4-Amino-5-oxopentanoate. Reaction R04109. No gene is listed for this step.
Step 3: (S)-4-Amino-5-oxopentanoate => 5-Aminolevulinate. Reaction R02272. No gene is listed for this step.
Step 4: 5-Aminolevulinate => Porphobilinogen. 2 5-Aminolevulinate <=> Porphobilinogen + 2 H2O (R00036, EC 4.2.1.24). Catalysed by porphobilinogen synthase: MXMO3_02289.
Step 5: Porphobilinogen => Hydroxymethylbilane. 4 Porphobilinogen + H2O <=> Hydroxymethylbilane + 4 Ammonia (R00084, EC 2.5.1.61). Catalysed by hydroxymethylbilane synthase: MXMO3_00409.
Step 6: Hydroxymethylbilane => Uroporphyrinogen III. Hydroxymethylbilane <=> Uroporphyrinogen III + H2O (R03165, EC 4.2.1.75). Catalysed by uroporphyrinogen-III synthase: MXMO3_00408, MXMO3_03599.
Step 7: Uroporphyrinogen III => Coproporphyrinogen III. Uroporphyrinogen III <=> Coproporphyrinogen III + 4 CO2 (R03197, EC 4.1.1.37). Catalysed by uroporphyrinogen decarboxylase: MXMO3_00294.
Step 8: Coproporphyrinogen III => Protoporphyrinogen IX. Coproporphyrinogen III + Oxygen <=> Protoporphyrinogen IX + 2 CO2 + 2 H2O (R03220, EC 1.3.3.3). Catalysed by coproporphyrinogen III oxidase: MXMO3_01253. Alternatively: Coproporphyrinogen III + 2 S-Adenosyl-L-methionine <=> Protoporphyrinogen IX + 2 CO2 + 2 L-Methionine + 2 5'-Deoxyadenosine (R06895, EC 1.3.98.3). Catalysed by oxygen-independent coproporphyrinogen III oxidase: MXMO3_01205.
Step 9: Protoporphyrinogen IX => Protoporphyrin. Protoporphyrinogen IX + 3 Acceptor <=> Protoporphyrin + 3 Reduced acceptor (R12605, EC 1.3.99.-). Catalysed by protoporphyrinogen IX oxidase: MXMO3_00295.
Step 10: Protoporphyrin => Heme. Protoporphyrin + Fe2+ <=> Heme + 2 H+ (R00310, EC 4.98.1.1). Catalysed by protoporphyrin/coproporphyrin ferrochelatase: MXMO3_00704.

Reaction sequence 3 (genes listed for only part of it)
Step 1: Cob(II)yrinate a,c diamide => Adenosyl cobyrinate a,c diamide. 2 ATP + 2 Cob(II)yrinate a,c diamide + [Reduced NADPH---hemoprotein reductase] <=> 2 Triphosphate + 2 Adenosyl cobyrinate a,c diamide + [Oxidized NADPH---hemoprotein reductase] (R12184, EC 2.5.1.17). Catalysed by cob(I)alamin adenosyltransferase: MXMO3_00524; cob(I)alamin adenosyltransferase: MXMO3_03187.
Step 2: Adenosyl cobyrinate a,c diamide => Adenosyl cobyrinate hexaamide. Adenosyl cobyrinate a,c diamide + 4 L-Glutamine + 4 ATP + 4 H2O <=> Adenosyl cobyrinate hexaamide + 4 L-Glutamate + 4 Orthophosphate + 4 ADP (R05225, EC 6.3.5.10). Catalysed by adenosylcobyric acid synthase: MXMO3_03144.
Step 3: Adenosyl cobyrinate hexaamide => Adenosyl cobinamide. ATP + Adenosyl cobyrinate hexaamide + (R)-1-Aminopropan-2-ol <=> ADP + Orthophosphate + Adenosyl cobinamide (R07302, EC 6.3.1.10). Catalysed by adenosylcobinamide-phosphate synthase: MXMO3_03143.
Step 4: Adenosyl cobinamide => Adenosyl cobinamide phosphate. Adenosyl cobinamide + ATP <=> Adenosyl cobinamide phosphate + ADP (R05221, EC 2.7.1.156). Catalysed by adenosylcobinamide kinase / adenosylcobinamide-phosphate guanylyltransferase: MXMO3_03142. Alternatively: Adenosyl cobinamide + GTP <=> Adenosyl cobinamide phosphate + GDP (R06558, EC 2.7.1.156). Catalysed by adenosylcobinamide kinase / adenosylcobinamide-phosphate guanylyltransferase: MXMO3_03142.
Alternative to steps 3-4: Adenosyl cobyrinate hexaamide => Adenosyl cobinamide phosphate. Adenosyl cobyrinate hexaamide + D-1-Aminopropan-2-ol O-phosphate + ATP <=> Adenosyl cobinamide phosphate + ADP + Orthophosphate (R06529, EC 6.3.1.10). Catalysed by adenosylcobinamide-phosphate synthase: MXMO3_03143.
Step 5: Adenosyl cobinamide phosphate => Adenosine-GDP-cobinamide. Adenosyl cobinamide phosphate + GTP <=> Adenosine-GDP-cobinamide + Diphosphate (R05222, EC 2.7.7.62). Catalysed by adenosylcobinamide kinase / adenosylcobinamide-phosphate guanylyltransferase: MXMO3_03142.
Step 6: New starting compound: Dimethylbenzimidazole => N1-(5-Phospho-alpha-D-ribosyl)-5,6-dimethylbenzimidazole. Nicotinate D-ribonucleotide + Dimethylbenzimidazole <=> Nicotinate + N1-(5-Phospho-alpha-D-ribosyl)-5,6-dimethylbenzimidazole + H+ (R04148, EC 2.4.2.21). Catalysed by nicotinate-nucleotide--dimethylbenzimidazole phosphoribosyltransferase: MXMO3_02540.
Step 7: N1-(5-Phospho-alpha-D-ribosyl)-5,6-dimethylbenzimidazole => alpha-Ribazole. Reaction R04594. No gene is listed for this step.
Step 8: Adenosine-GDP-cobinamide + alpha-Ribazole => Cobamide coenzyme. Cobamide coenzyme + GMP <=> Adenosine-GDP-cobinamide + alpha-Ribazole (R05223, EC 2.7.8.26). Catalysed by adenosylcobinamide-GDP ribazoletransferase: MXMO3_02541.

Reaction sequence 4 (genes listed for only part of it)
Step 1: Uroporphyrinogen III => Precorrin 2. Reaction R03194 (MXMO3_02347, MXMO3_01506, MXMO3_03146), as in step 1 of reaction sequence 1.
Step 2: Precorrin 2 => Precorrin 3A. S-Adenosyl-L-methionine + Precorrin 2 <=> S-Adenosyl-L-homocysteine + Precorrin 3A + H+ (R03948, EC 2.1.1.130). Catalysed by precorrin-2/cobalt-factor-2 C20-methyltransferase: MXMO3_03151.
Step 3: Precorrin 3A => Precorrin 3B. Reaction R05217. No gene is listed for this step.
Step 4: Precorrin 3B => Precorrin 4. S-Adenosyl-L-methionine + Precorrin 3B <=> S-Adenosyl-L-homocysteine + Precorrin 4 (R05180, EC 2.1.1.131). Catalysed by cobalt-precorrin 5A hydrolase / cobalt-factor III methyltransferase / precorrin-3B C17-methyltransferase: MXMO3_03150.
Step 5: Precorrin 4 => Precorrin 5. S-Adenosyl-L-methionine + Precorrin 4 <=> S-Adenosyl-L-homocysteine + Precorrin 5 (R05181, EC 2.1.1.133). Catalysed by precorrin-4/cobalt-precorrin-4 C11-methyltransferase: MXMO3_03149.
Step 6: Precorrin 5 => Precorrin 6X. Reaction R05219. No gene is listed for this step.
Step 7: Precorrin 6X => Precorrin 6Y. Precorrin 6Y + NADP+ <=> Precorrin 6X + NADPH + H+ (R05150, EC 1.3.1.54). Catalysed by precorrin-6A/cobalt-precorrin-6A reductase: MXMO3_03148.
Step 8: Precorrin 6Y => Precorrin 8X. 2 S-Adenosyl-L-methionine + Precorrin 6Y <=> 2 S-Adenosyl-L-homocysteine + Precorrin 8X + CO2 (R05149, EC 2.1.1.132). Catalysed by precorrin-6B C5,15-methyltransferase / cobalt-precorrin-6B C5,C15-methyltransferase: MXMO3_03152.
Step 9: Precorrin 8X <=> Hydrogenobyrinate (R05177, EC 5.4.99.61). Catalysed by precorrin-8X/cobalt-precorrin-8 methylmutase: MXMO3_03153.
Step 10: Hydrogenobyrinate => Hydrogenobyrinate a,c diamide. Hydrogenobyrinate + 2 L-Glutamine + 2 ATP + 2 H2O <=> Hydrogenobyrinate a,c diamide + 2 Orthophosphate + 2 L-Glutamate + 2 ADP (R05224, EC 6.3.5.9). Catalysed by cobyrinic acid a,c-diamide synthase: MXMO3_03145.
Step 11: Hydrogenobyrinate a,c diamide => Cob(II)yrinate a,c diamide. Hydrogenobyrinate a,c diamide + Cobalt ion + ATP + H2O <=> Cob(II)yrinate a,c diamide + Orthophosphate + ADP + H+ (R05227, EC 6.6.1.2). Catalysed by cobaltochelatase CobN: MXMO3_03188; cobaltochelatase CobS: MXMO3_00583; cobaltochelatase CobT: MXMO3_00582.

Further reactions
Coproporphyrin III => Fe-coproporphyrin III. Fe-coproporphyrin III + 2 H+ <=> Coproporphyrin III + Fe2+ (R11329, EC 4.99.1.9). Catalysed by protoporphyrin/coproporphyrin ferrochelatase: MXMO3_00704.
Glycine => 5-Aminolevulinate. Succinyl-CoA + Glycine <=> 5-Aminolevulinate + CoA + CO2 (R00830, EC 2.3.1.37). Catalysed by 5-aminolevulinate synthase: MXMO3_02908.
Sirohydrochlorin => Siroheme. Siroheme + 2 H+ <=> Fe2+ + Sirohydrochlorin (R02864, EC 4.99.1.4). Catalysed by uroporphyrin-III C-methyltransferase / precorrin-2 dehydrogenase / sirohydrochlorin ferrochelatase: MXMO3_02347, MXMO3_01506.
Cob(I)yrinate a,c diamide => Adenosyl cobyrinate a,c diamide. Cob(I)yrinate a,c diamide + ATP <=> Adenosyl cobyrinate a,c diamide + Triphosphate (R05220, EC 2.5.1.17). Catalysed by cob(I)alamin adenosyltransferase: MXMO3_00524; cob(I)alamin adenosyltransferase: MXMO3_03187.
Uroporphyrinogen I => Coproporphyrinogen I. Uroporphyrinogen I <=> Coproporphyrinogen I + 4 CO2 (R04972, EC 4.1.1.37). Catalysed by uroporphyrinogen decarboxylase: MXMO3_00294.
Heme => Heme O. Heme + H2O + trans,trans-Farnesyl diphosphate <=> Heme O + Diphosphate (R07411, EC 2.5.1.141). Catalysed by heme o synthase: MXMO3_02775.
Heme O => Heme A. Heme O + H2O + 2 Acceptor <=> Heme A + 2 Reduced acceptor (R07412, EC 1.17.99.9). Catalysed by heme a synthase: MXMO3_02263.
Cob(I)alamin => Cobamide coenzyme. ATP + Cob(I)alamin <=> Triphosphate + Cobamide coenzyme (R01492, EC 2.5.1.17). Catalysed by cob(I)alamin adenosyltransferase: MXMO3_00524; cob(I)alamin adenosyltransferase: MXMO3_03187.
Cobinamide => Adenosyl cobinamide. ATP + Cobinamide <=> Triphosphate + Adenosyl cobinamide (R07268, EC 2.5.1.17). Catalysed by cob(I)alamin adenosyltransferase: MXMO3_00524; cob(I)alamin adenosyltransferase: MXMO3_03187.

This pathway is Porphyrin metabolism - Maritalea myrionectae.
KEGG pathway mmyr00860
Class: Metabolism > Metabolism of cofactors and vitamins

Porphyrins are a group of chemical compounds with the backbone ring structure consisting of four linked pyrrole units. Metal complexes of porphyrins, as well as those of corrinoids with the one-carbon shorter ring structure, play important biological roles. They include iron-containing heme, magnesium-containing chlorophyll, nickel-containing coenzyme F430 and cobalt-containing cobamide (such as vitamin B12 coenzyme) as shown in this map.
